# Multi-process regulation > circadian clock system > morning element regulation > activation factor (TCP20)

Organism: Ceratophyllum demersum
Source: MapMan bin assignment (PLAZA 5.0)

Genes assigned to this bin (3):
- CDE02G4659
- CDE05G0377
- CDE05G1510

Identifier: 27.1.5.2
Parent bin: Multi-process regulation > circadian clock system > morning element regulation
